Carbohydrate-active enzymes of one genome, by CAZy family (locus or protein name [GenBank protein]).
Glycoside Hydrolases (GH) in 30 proteins; GlycosylTransferases (GT) in 48 proteins; Carbohydrate Esterases (CE) in 12 proteins; Auxiliary Activitys (AA) in 2 proteins; Carbohydrate-Binding Modules (CBM) in 14 proteins

GH4 (1): BF24_2907 [AJI37612.1]
GH8 (1): BF24_214 [AJI39101.1]
GH13 (5): BF24_4354 [AJI37765.1]; BF24_3568 [AJI41263.1]; BF24_1689 (MalL) [AJI37477.1]; BF24_1035 [AJI42580.1]; BF24_3842 (TreC) [AJI39070.1]
GH18 (2): BF24_1324 [AJI40842.1]; BF24_973 (fragment) [AJI40798.1]
GH18+CBM2 (1): BF24_3582 [AJI42513.1]
GH18+GT2+CE4 (1): BF24_972 (fragment) [AJI38913.1]
GH23 (3): BF24_5797 [AJI37092.1]; BF24_4878 [AJI39466.1]; BF24_5778 [AJI37337.1]
GH25 (3): BF24_3682 [AJI37881.1]; BF24_991 [AJI41175.1]; BF24_341 [AJI40584.1]
GH32 (1): BF24_3982 [AJI40605.1]
GH73 (1): BF24_4983 [AJI41348.1]
GH113 (1): BF24_825 [AJI39658.1]
GH126 (1): BF24_2893 [AJI40308.1]
GH170 (3): BF24_4050 [AJI41229.1]; BF24_4016 [AJI39696.1]; BF24_4022 [AJI41564.1]
GHnc (1): BF24_5133 [AJI38456.1]
GT1 (2): BF24_181 [AJI38545.1]; BF24_5242 [AJI38763.1]
GT2 (12): BF24_4872 (fragment) [AJI41479.1]; BF24_5794 [AJI37215.1]; BF24_5428 [AJI40986.1]; BF24_4866 (fragment) [AJI39560.1]; BF24_4410 [AJI41040.1]; BF24_2875 [AJI37923.1]; BF24_976 (fragment) [AJI40812.1]; BF24_3077 [AJI40190.1]; BF24_3469 (fragment) [AJI39972.1]; BF24_4406 [AJI41024.1]; BF24_3083 [AJI37795.1]; BF24_4788 [AJI42528.1]
GT2+GT2 (6): BF24_1067 [AJI40744.1]; BF24_547 [AJI38082.1]; BF24_3699 [AJI39228.1]; BF24_549 [AJI41322.1]; BF24_3703 [AJI40882.1]; BF24_544 [AJI40356.1]
GT4 (7): BF24_4731 (BshA) [AJI42313.1]; BF24_2925 [AJI39495.1]; BF24_4789 [AJI38529.1]; BF24_2441 [AJI41910.1]; BF24_3470 [AJI41632.1]; BF24_2924 [AJI39120.1]; BF24_3070 [AJI41795.1]
GT5 (1): BF24_2545 (GlgA) [AJI38641.1]
GT26 (2): BF24_3069 [AJI40656.1]; BF24_403 [AJI39240.1]
GT28 (3): BF24_3706 [AJI41671.1]; BF24_1513 (MurG) [AJI37994.1]; BF24_1925 (MurG) [AJI38714.1]
GT35 (1): BF24_2544 (GlgP) [AJI42275.1]
GT51 (6): BF24_5492 [AJI38762.1]; BF24_3753 [AJI38197.1]; BF24_3022 [AJI40540.1]; BF24_4746 (fragment) [AJI40046.1]; BF24_4274 [AJI40398.1]; BF24_4650 [AJI42119.1]
GT119 (4): BF24_1514 (FtsW) [AJI38894.1]; BF24_1621 (FtsW) [AJI37549.1]; BF24_1833 [AJI37412.1]; BF24_4405 [AJI40036.1]
GT121 (1): BF24_4787 [AJI40616.1]
GTnc (2): BF24_4870 [AJI40806.1]; BF24_1063 (fragment) [AJI37710.1]
CE4 (9): BF24_1157 (PdaB) [AJI42242.1]; BF24_5125 [AJI38953.1]; BF24_1409 [AJI39677.1]; BF24_3304 (PdaB) [AJI39377.1]; BF24_2912 [AJI40579.1]; BF24_5003 [AJI39727.1]; BF24_3622 (PdaA) [AJI39795.1]; BF24_5138 [AJI38112.1]; BF24_469 [AJI39121.1]
CE9 (1): BF24_1732 (NagA) [AJI42059.1]
CE14 (1): BF24_4730 (Bshb1) [AJI40279.1]
AA10 (1): BF24_363 (CbP) [AJI39831.1]
AA10+CBM5 (1): BF24_330 [AJI42274.1]
CBM34+GH13 (1): BF24_1688 [AJI42534.1]
CBM41+CBM48+GH13 (1): BF24_267 (PulA) [AJI37933.1]
CBM48+GH13 (1): BF24_2548 (GlgB) [AJI41326.1]
CBM50 (3): BF24_4682 [AJI40769.1]; BF24_2133 (SpoviD) [AJI41371.1]; BF24_4675 [AJI42581.1]
CBM50+CBM50 (1): BF24_1360 [AJI40963.1]
CBM50+CBM50+GH18 (1): BF24_1147 [AJI40839.1]
CBM68+CBM48+GH13 (1): BF24_2383 (PulA) [AJI41178.1]
CBM92 (1): BF24_791 [AJI38034.1]

Name of this entry: Bacillus anthracis Canadian_bison.